EMBL GEMs Clostridium josui JCM 17888: genome-scale metabolic model of Clostridium josui JCM 17888
Built automatically with CarveMe from the RefSeq genome (Machado et al. 2018, PMID 30192979).

The model has 1329 reactions, 1020 metabolites and 620 genes. Metabolites by compartment: cytosol 705, periplasm 164, extracellular space 151.
The model file names no subsystems; reactions are grouped by the subsystem or pathway that their identifiers have in BiGG, VMH, KEGG or MetaCyc, so a group may be only a fragment of its pathway.

Subsystems (reactions, genes):
- Exchange and demand reactions: 151, 0
- Glycerophospholipid metabolism: 109, 12
- Cell Envelope Biosynthesis: 107, 43
- Cofactor and Prosthetic Group Biosynthesis: 102, 91
- Transport, Inner Membrane: 97, 32
- Nucleotide Salvage Pathway: 76, 39
- Transport, Outer Membrane Porin: 64, 1
- Alternate Carbon Metabolism: 61, 59
- Transport: 54, 53
- Membrane Lipid Metabolism: 33, 22
- Transport, extracellular: 26, 11
- Arginine and proline metabolism: 25, 24
- Purine and Pyrimidine Biosynthesis: 23, 22
- Tyrosine, Tryptophan, and Phenylalanine Metabolism: 23, 39
- Inorganic Ion Transport and Metabolism: 21, 15
- Murein Recycling: 19, 9
- Glycolysis / Gluconeogenesis: 19, 31
- Methionine Metabolism: 17, 13
- Reactions with no subsystem: 15, 18
- Valine, leucine, and isoleucine metabolism: 14, 13
- Transport, Outer Membrane: 12, 1
- Murein Biosynthesis: 11, 3
- Cysteine Metabolism: 10, 15
- Membrane Metabolism: 10, 4
- Threonine and Lysine Metabolism: 10, 12
- Folate Metabolism: 10, 8
- Histidine metabolism: 9, 12
- Amino Acid Metabolism: 8, 8
- Pentose phosphate pathway: 8, 7
- Pyruvate metabolism: 7, 6
- Amino acids and related molecules: 7, 4
- Citric Acid Cycle: 7, 8
- Vitamins and Cofactor Biosynthesis: 7, 6
- Fatty Acid Metabolism: 7, 0
- Glycine and Serine Metabolism: 7, 7
- Alanine and Aspartate Metabolism: 6, 11
- Fatty acid activation: 6, 4
- Energy Metabolism: 6, 9
- Xylan Metabolism: 6, 5
- Galactose metabolism: 5, 2
- Oxidative Phosphorylation: 5, 4
- Glutamate metabolism: 5, 10
- Glucan Metabolism: 5, 3
- NAD Metabolism: 5, 2
- Nucleotide Metabolism: 4, 4
- Nitrogen metabolism: 4, 1
- Lipids: 3, 3
- Fatty Acid Degradation: 3, 4
- Lysine biosynthesis: 3, 1
- Pyrimidine metabolism: 3, 4
- Folate biosynthesis: 3, 2
- Fructose and mannose metabolism: 3, 3
- Methylglyoxal Metabolism: 3, 6
- Fatty acid synthesis: 3, 2
- Anaplerotic Reactions: 3, 3
- Propanoate metabolism: 2, 3
- Thiamine metabolism: 2, 1
- Tryptophan metabolism: 2, 5
- Sulfur metabolism: 2, 1
- Aromatic Compound degradation: 2, 0
- Cellulose Metabolism: 2, 2
- cyanophycin metabolism: 2, 2
- Riboflavin metabolism: 2, 2
- Polyprenyl Metabolism: 2, 1
- Central Metabolism: 2, 3
- Carbohydrates and related molecules: 2, 2
- Membrane bioenergetics: 2, 1
- Biomass and maintenance functions: 2, 3
- Glycine, serine, alanine, and threonine metabolism: 2, 1
- Urea cycle and metabolism of amino groups: 1, 0
- Vitamins & Cofactor Biosynthesis: 1, 1
- Glycerolipid metabolism: 1, 2
- Purine metabolism: 1, 0
- Phenylalanine, tyrosine and tryptophan biosynthesis: 1, 2
- Starch and sucrose metabolism: 1, 2
- Wood Ljungadhl Pathway: 1, 1
- Glyoxylate Metabolism: 1, 1
- Glutathione metabolism: 1, 1
- Nitrite metabolism: 1, 2
- Putative Transporters: 1, 0
- Butanoate metabolism: 1, 0
- Terpenoid backbone biosynthesis: 1, 0
- Fatty acid elongation: 1, 2
- Laminarine Metabolism: 1, 2
- Inositol phosphate metabolism: 1, 0
- Nicotinate and nicotinamide metabolism: 1, 1
- Nitrate Reduction Pathway: 1, 0
- Valine, leucine and isoleucine degradation: 1, 0
- TCA cycle: 1, 3
- CoA Biosynthesis: 1, 1
- Nucleotides and nucleic acids: 1, 1
- Raffinose Metabolism: 1, 1
- Secondary transporters: 1, 0
- Glyoxylate and dicarboxylate metabolism: 1, 0
- Oxidoreduction of electron transfer metabolites: 1, 0
- FUM transport: 1, 0
- SUC transport: 1, 0
- Cofactor and Prosthetic Group Metabolism: 1, 1
- Aminosugar metabolism: 1, 1
- UREA CYCLE: 1, 0

Biomass reaction Biomass reaction: 0.000215957 10-Formyltetrahydrofolate + 0.497466 L-Alanine + 0.000215957 S-Adenosyl-L-methionine + 0.286451 L-Arginine + 0.233442 L-Asparagine + 0.233442 L-Aspartate + 52.4155 ATP + 0.00504062 Calcium + 0.00504062 Chloride + 0.000557809 Coenzyme A + 9.68419e-05 Co2+ + 0.129292 CTP + 0.000686609 Cu2+ + 0.0886878 L-Cysteine + 0.0253397 DATP + 0.0261638 DCTP + 0.0261638 DGTP + 0.0253397 DTTP + 0.000215957 Flavin adenine dinucleotide oxidized + 0.00650293 Fe2+ + 0.00756142 Fe3+ + 0.254849 L-Glutamine + 0.254849 L-Glutamate + 0.59329 Glycine + 0.208303 GTP + 47.0666 H2O + 0.0917461 L-Histidine + 0.281354 L-Isoleucine + 0.189029 Potassium + 0.436303 L-Leucine + 0.332324 L-Lysine + 0.148832 L-Methionine + 0.00840103 Magnesium + 0.000215957 5,10-Methylenetetrahydrofolate + 0.000669178 Mn2+ + 9.68419e-05 Menaquinol 8 + 0.00177318 Nicotinamide adenine dinucleotide + 0.000432883 Nicotinamide adenine dinucleotide phosphate + 0.179414 L-Phenylalanine + 0.214074 L-Proline + 0.000215957 Pyridoxal 5'-phosphate + 0.000215957 Riboflavin + 0.208977 L-Serine + 0.004201 Sulfate + 0.000215957 5,6,7,8-Tetrahydrofolate + 0.000215957 Thiamine diphosphate + 0.245675 L-Threonine + 0.0550478 L-Tryptophan + 0.133541 L-Tyrosine + 0.0968419 Undecaprenyl-diphospho-N-acetylmuramoyl-(N-acetylglucosamine)-L-ala-D-glu-meso-2,6-diaminopimeloyl-D-ala-D-ala + 0.139553 UTP + 0.409798 L-Valine + 0.000330231 Zinc => 52.2462 ADP + 52.2462 H+ + 52.242 Phosphate + 0.749462 Diphosphate